Biosynthesis of unsaturated fatty acids in Schizosaccharomyces pombe
Subsystem of ecModel_batch_improved (Yeast-Species-GEMs, ec_Schizosaccharomyces_pombe_GEM), a genome-scale metabolic model of Schizosaccharomyces pombe. It holds 37 reactions and 6 genes.

reaction | equation | compartment | EC | gene rule | PMID
r_2145No1: 3-oxoacyl-ACP reductase (3-hydroxybutanoyl-ACP) (No1) | H+ [mitochondrion] + NADPH [mitochondrion] + acetoacetyl-ACP [mitochondrion] + 2.3641e-06 prot_O42866 [cytoplasm] => NADP(+) [mitochondrion] + 3-hydroxybutanoyl-ACP [mitochondrion] | several | - | FABG_SCHPO | -
r_2146No1: 3-oxoacyl-ACP reductase (3-hydroxyhexanoyl-ACP) (No1) | H+ [mitochondrion] + NADPH [mitochondrion] + 3-oxo-hexanoyl-ACP [mitochondrion] + 2.3641e-06 prot_O42866 [cytoplasm] => NADP(+) [mitochondrion] + 3-hydroxyhexanoyl-ACP [mitochondrion] | several | - | FABG_SCHPO | -
r_2147No1: 3-oxoacyl-ACP reductase (3-hydroxyoctanoyl-ACP) (No1) | H+ [mitochondrion] + NADPH [mitochondrion] + 3-oxo-octanoyl-ACP [mitochondrion] + 2.3641e-06 prot_O42866 [cytoplasm] => NADP(+) [mitochondrion] + 3-hydroxyoctanoyl-ACP [mitochondrion] | several | - | FABG_SCHPO | -
r_2161No1: B-ketoacyl-CoA reductase ((S)-3-hydroxytetradecanoyl-CoA) (No1) | H+ [endoplasmic reticulum membrane] + 3-oxotetradecanoyl-CoA [endoplasmic reticulum membrane] + NADPH [endoplasmic reticulum membrane] + 7.716e-08 prot_Q10245 [cytoplasm] => NADP(+) [endoplasmic reticulum membrane] + (S)-3-hydroxytetradecanoyl-CoA [endoplasmic reticulum membrane] | several | - | MKAR_SCHPO | -
r_2168No1: B-hydroxyacyl-CoA dehydratase (trans-tetradec-2-enoyl-CoA) (No1) | (S)-3-hydroxytetradecanoyl-CoA [endoplasmic reticulum membrane] + 0.00019425 prot_O14346 [cytoplasm] => H2O [endoplasmic reticulum membrane] + trans-tetradec-2-enoyl-CoA [endoplasmic reticulum membrane] | several | - | HACD_SCHPO | -
r_2175No1: trans-2-enoyl-CoA reductase (n-C14:0CoA) (No1) | H+ [endoplasmic reticulum membrane] + NADPH [endoplasmic reticulum membrane] + trans-tetradec-2-enoyl-CoA [endoplasmic reticulum membrane] + 0.0064599 prot_O94511 [cytoplasm] => myristoyl-CoA [endoplasmic reticulum membrane] + NADP(+) [endoplasmic reticulum membrane] | several | - | YN67_SCHPO | -
r_2168_REVNo1: B-hydroxyacyl-CoA dehydratase (trans-tetradec-2-enoyl-CoA) (reversible) (No1) | H2O [endoplasmic reticulum membrane] + trans-tetradec-2-enoyl-CoA [endoplasmic reticulum membrane] + 0.00019425 prot_O14346 [cytoplasm] => (S)-3-hydroxytetradecanoyl-CoA [endoplasmic reticulum membrane] | several | - | HACD_SCHPO | -
r_2162No1: B-ketoacyl-CoA reductase ((S)-3-hydroxypalmitoyl-CoA) (No1) | H+ [endoplasmic reticulum membrane] + 3-oxopalmitoyl-CoA [endoplasmic reticulum membrane] + NADPH [endoplasmic reticulum membrane] + 7.716e-08 prot_Q10245 [cytoplasm] => NADP(+) [endoplasmic reticulum membrane] + (S)-3-hydroxypalmitoyl-CoA [endoplasmic reticulum membrane] | several | - | MKAR_SCHPO | -
r_2169No1: B-hydroxyacyl-CoA dehydratase (trans-hexadec-2-enoyl-CoA) (No1) | (S)-3-hydroxypalmitoyl-CoA [endoplasmic reticulum membrane] + 0.00019425 prot_O14346 [cytoplasm] => H2O [endoplasmic reticulum membrane] + trans-hexadec-2-enoyl-CoA [endoplasmic reticulum membrane] | several | - | HACD_SCHPO | -
r_2176No1: trans-2-enoyl-CoA reductase (n-C16:0CoA) (No1) | H+ [endoplasmic reticulum membrane] + NADPH [endoplasmic reticulum membrane] + trans-hexadec-2-enoyl-CoA [endoplasmic reticulum membrane] + 0.0064599 prot_O94511 [cytoplasm] => palmitoyl-CoA [endoplasmic reticulum membrane] + NADP(+) [endoplasmic reticulum membrane] | several | - | YN67_SCHPO | -
r_2156No1: elongase II (3-oxooctadecanoyl-CoA) (No1) | malonyl-CoA [endoplasmic reticulum membrane] + H+ [endoplasmic reticulum membrane] + palmitoyl-CoA [endoplasmic reticulum membrane] + 3.8052e-05 prot_Q9UTF7 [cytoplasm] => CO2 [endoplasmic reticulum membrane] + CoA [endoplasmic reticulum membrane] + 3-oxooctadecanoyl-CoA [endoplasmic reticulum membrane] | several | - | ELOH1_SCHPO | -
r_2163No1: B-ketoacyl-CoA reductase (3-hydroxyoctadecanoyl-CoA) (No1) | H+ [endoplasmic reticulum membrane] + 3-oxooctadecanoyl-CoA [endoplasmic reticulum membrane] + NADPH [endoplasmic reticulum membrane] + 7.716e-08 prot_Q10245 [cytoplasm] => NADP(+) [endoplasmic reticulum membrane] + 3-hydroxyoctadecanoyl-CoA [endoplasmic reticulum membrane] | several | - | MKAR_SCHPO | -
r_2170No1: B-hydroxyacyl-CoA dehydratase (trans-octadec-2-enoyl-CoA) (No1) | 3-hydroxyoctadecanoyl-CoA [endoplasmic reticulum membrane] + 0.00019425 prot_O14346 [cytoplasm] => H2O [endoplasmic reticulum membrane] + trans-octadec-2-enoyl-CoA [endoplasmic reticulum membrane] | several | - | HACD_SCHPO | -
r_2177No1: trans-2-enoyl-CoA reductase (n-C18:0CoA) (No1) | H+ [endoplasmic reticulum membrane] + NADPH [endoplasmic reticulum membrane] + trans-octadec-2-enoyl-CoA [endoplasmic reticulum membrane] + 0.0064599 prot_O94511 [cytoplasm] => stearoyl-CoA [endoplasmic reticulum membrane] + NADP(+) [endoplasmic reticulum membrane] | several | - | YN67_SCHPO | -
r_2157No1: elongase II or III (3-oxoicosanoyl-CoA) (No1) | malonyl-CoA [endoplasmic reticulum membrane] + H+ [endoplasmic reticulum membrane] + stearoyl-CoA [endoplasmic reticulum membrane] + 3.8052e-05 prot_Q9UTF7 [cytoplasm] => CO2 [endoplasmic reticulum membrane] + CoA [endoplasmic reticulum membrane] + 3-oxoicosanoyl-CoA [endoplasmic reticulum membrane] | several | - | ELOH1_SCHPO | -
r_2164No1: B-ketoacyl-CoA reductase (3-hydroxyicosanoyl-CoA) (No1) | H+ [endoplasmic reticulum membrane] + 3-oxoicosanoyl-CoA [endoplasmic reticulum membrane] + NADPH [endoplasmic reticulum membrane] + 7.716e-08 prot_Q10245 [cytoplasm] => NADP(+) [endoplasmic reticulum membrane] + 3-hydroxyicosanoyl-CoA [endoplasmic reticulum membrane] | several | - | MKAR_SCHPO | -
r_2171No1: B-hydroxyacyl-CoA dehydratase (trans-icos-2-enoyl-CoA) (No1) | 3-hydroxyicosanoyl-CoA [endoplasmic reticulum membrane] + 0.00019425 prot_O14346 [cytoplasm] => H2O [endoplasmic reticulum membrane] + trans-icos-2-enoyl-CoA [endoplasmic reticulum membrane] | several | - | HACD_SCHPO | -
r_2178No1: trans-2-enoyl-CoA reductase (n-C20:0CoA) (No1) | H+ [endoplasmic reticulum membrane] + NADPH [endoplasmic reticulum membrane] + trans-icos-2-enoyl-CoA [endoplasmic reticulum membrane] + 0.0064599 prot_O94511 [cytoplasm] => icosanoyl-CoA [endoplasmic reticulum membrane] + NADP(+) [endoplasmic reticulum membrane] | several | - | YN67_SCHPO | -
r_2158No1: elongase II or III (3-oxodocosanoyl-CoA) (No1) | malonyl-CoA [endoplasmic reticulum membrane] + H+ [endoplasmic reticulum membrane] + icosanoyl-CoA [endoplasmic reticulum membrane] + 3.8052e-05 prot_Q9UTF7 [cytoplasm] => CO2 [endoplasmic reticulum membrane] + CoA [endoplasmic reticulum membrane] + 3-oxodocosanoyl-CoA [endoplasmic reticulum membrane] | several | - | ELOH1_SCHPO | -
r_2165No1: B-ketoacyl-CoA reductase (3-hydroxydocosanoyl-CoA) (No1) | H+ [endoplasmic reticulum membrane] + 3-oxodocosanoyl-CoA [endoplasmic reticulum membrane] + NADPH [endoplasmic reticulum membrane] + 7.716e-08 prot_Q10245 [cytoplasm] => NADP(+) [endoplasmic reticulum membrane] + 3-hydroxydocosanoyl-CoA [endoplasmic reticulum membrane] | several | - | MKAR_SCHPO | -
r_2172No1: B-hydroxyacyl-CoA dehydratase (trans-docos-2-enoyl-CoA) (No1) | 3-hydroxydocosanoyl-CoA [endoplasmic reticulum membrane] + 0.00019425 prot_O14346 [cytoplasm] => H2O [endoplasmic reticulum membrane] + trans-docos-2-enoyl-CoA [endoplasmic reticulum membrane] | several | - | HACD_SCHPO | -
r_2179No1: trans-2-enoyl-CoA reductase (n-C22:0CoA) (No1) | H+ [endoplasmic reticulum membrane] + NADPH [endoplasmic reticulum membrane] + trans-docos-2-enoyl-CoA [endoplasmic reticulum membrane] + 0.0064599 prot_O94511 [cytoplasm] => docosanoyl-CoA [endoplasmic reticulum membrane] + NADP(+) [endoplasmic reticulum membrane] | several | - | YN67_SCHPO | -
r_2159No1: elongase II or III (3-oxotetracosanoyl-CoA) (No1) | malonyl-CoA [endoplasmic reticulum membrane] + H+ [endoplasmic reticulum membrane] + docosanoyl-CoA [endoplasmic reticulum membrane] + 3.8052e-05 prot_Q9UTF7 [cytoplasm] => CO2 [endoplasmic reticulum membrane] + CoA [endoplasmic reticulum membrane] + 3-oxotetracosanoyl-CoA [endoplasmic reticulum membrane] | several | - | ELOH1_SCHPO | -
r_2166No1: B-ketoacyl-CoA reductase (3-hydroxytetracosanoyl-CoA) (No1) | H+ [endoplasmic reticulum membrane] + 3-oxotetracosanoyl-CoA [endoplasmic reticulum membrane] + NADPH [endoplasmic reticulum membrane] + 7.716e-08 prot_Q10245 [cytoplasm] => NADP(+) [endoplasmic reticulum membrane] + 3-hydroxytetracosanoyl-CoA [endoplasmic reticulum membrane] | several | - | MKAR_SCHPO | -
r_2173No1: B-hydroxyacyl-CoA dehydratase (trans-tetracos-2-enoyl-CoA) (No1) | 3-hydroxytetracosanoyl-CoA [endoplasmic reticulum membrane] + 0.00019425 prot_O14346 [cytoplasm] => H2O [endoplasmic reticulum membrane] + trans-tetracos-2-enoyl-CoA [endoplasmic reticulum membrane] | several | - | HACD_SCHPO | -
r_2180No1: trans-2-enoyl-CoA reductase (n-C24:0CoA) (No1) | H+ [endoplasmic reticulum membrane] + NADPH [endoplasmic reticulum membrane] + trans-tetracos-2-enoyl-CoA [endoplasmic reticulum membrane] + 0.0064599 prot_O94511 [cytoplasm] => tetracosanoyl-CoA [endoplasmic reticulum membrane] + NADP(+) [endoplasmic reticulum membrane] | several | - | YN67_SCHPO | -
r_2173_REVNo1: B-hydroxyacyl-CoA dehydratase (trans-tetracos-2-enoyl-CoA) (reversible) (No1) | H2O [endoplasmic reticulum membrane] + trans-tetracos-2-enoyl-CoA [endoplasmic reticulum membrane] + 0.00019425 prot_O14346 [cytoplasm] => 3-hydroxytetracosanoyl-CoA [endoplasmic reticulum membrane] | several | - | HACD_SCHPO | -
r_2172_REVNo1: B-hydroxyacyl-CoA dehydratase (trans-docos-2-enoyl-CoA) (reversible) (No1) | H2O [endoplasmic reticulum membrane] + trans-docos-2-enoyl-CoA [endoplasmic reticulum membrane] + 0.00019425 prot_O14346 [cytoplasm] => 3-hydroxydocosanoyl-CoA [endoplasmic reticulum membrane] | several | - | HACD_SCHPO | -
r_2171_REVNo1: B-hydroxyacyl-CoA dehydratase (trans-icos-2-enoyl-CoA) (reversible) (No1) | H2O [endoplasmic reticulum membrane] + trans-icos-2-enoyl-CoA [endoplasmic reticulum membrane] + 0.00019425 prot_O14346 [cytoplasm] => 3-hydroxyicosanoyl-CoA [endoplasmic reticulum membrane] | several | - | HACD_SCHPO | -
r_2183No1: stearoyl-CoA desaturase (n-C18:0CoA -> n-C18:1CoA), ER membrane (No1) | H+ [endoplasmic reticulum membrane] + stearoyl-CoA [endoplasmic reticulum membrane] + oxygen [endoplasmic reticulum membrane] + NADH [endoplasmic reticulum membrane] + 0.00079365 prot_O94523 [cytoplasm] => 2 H2O [endoplasmic reticulum membrane] + NAD [endoplasmic reticulum membrane] + oleoyl-CoA [endoplasmic reticulum membrane] | several | - | ACO1_SCHPO | -
r_2170_REVNo1: B-hydroxyacyl-CoA dehydratase (trans-octadec-2-enoyl-CoA) (reversible) (No1) | H2O [endoplasmic reticulum membrane] + trans-octadec-2-enoyl-CoA [endoplasmic reticulum membrane] + 0.00019425 prot_O14346 [cytoplasm] => 3-hydroxyoctadecanoyl-CoA [endoplasmic reticulum membrane] | several | - | HACD_SCHPO | -
r_2182No1: palmitoyl-CoA desaturase (n-C16:0CoA -> n-C16:1CoA), ER membrane (No1) | H+ [endoplasmic reticulum membrane] + palmitoyl-CoA [endoplasmic reticulum membrane] + oxygen [endoplasmic reticulum membrane] + NADH [endoplasmic reticulum membrane] + 0.00055556 prot_O94523 [cytoplasm] => 2 H2O [endoplasmic reticulum membrane] + palmitoleoyl-CoA(4-) [endoplasmic reticulum membrane] + NAD [endoplasmic reticulum membrane] | several | - | ACO1_SCHPO | -
r_2169_REVNo1: B-hydroxyacyl-CoA dehydratase (trans-hexadec-2-enoyl-CoA) (reversible) (No1) | H2O [endoplasmic reticulum membrane] + trans-hexadec-2-enoyl-CoA [endoplasmic reticulum membrane] + 0.00019425 prot_O14346 [cytoplasm] => (S)-3-hydroxypalmitoyl-CoA [endoplasmic reticulum membrane] | several | - | HACD_SCHPO | -
r_2167No1: B-ketoacyl-CoA reductase ((S)-3-hydroxyhexacosanoyl-CoA) (No1) | H+ [endoplasmic reticulum membrane] + 3-oxohexacosanoyl-CoA [endoplasmic reticulum membrane] + NADPH [endoplasmic reticulum membrane] + 7.716e-08 prot_Q10245 [cytoplasm] => NADP(+) [endoplasmic reticulum membrane] + (S)-3-hydroxyhexacosanoyl-CoA [endoplasmic reticulum membrane] | several | - | MKAR_SCHPO | -
r_2174No1: B-hydroxyacyl-CoA dehydratase (trans-hexacos-2-enoyl-CoA) (No1) | (S)-3-hydroxyhexacosanoyl-CoA [endoplasmic reticulum membrane] + 0.00019425 prot_O14346 [cytoplasm] => H2O [endoplasmic reticulum membrane] + trans-hexacos-2-enoyl-CoA [endoplasmic reticulum membrane] | several | - | HACD_SCHPO | -
r_2181No1: trans-2-enoyl-CoA reductase (n-C26:0CoA) (No1) | H+ [endoplasmic reticulum membrane] + NADPH [endoplasmic reticulum membrane] + trans-hexacos-2-enoyl-CoA [endoplasmic reticulum membrane] + 0.0064599 prot_O94511 [cytoplasm] => NADP(+) [endoplasmic reticulum membrane] + hexacosanoyl-CoA [endoplasmic reticulum membrane] | several | - | YN67_SCHPO | -
r_2174_REVNo1: B-hydroxyacyl-CoA dehydratase (trans-hexacos-2-enoyl-CoA) (reversible) (No1) | H2O [endoplasmic reticulum membrane] + trans-hexacos-2-enoyl-CoA [endoplasmic reticulum membrane] + 0.00019425 prot_O14346 [cytoplasm] => (S)-3-hydroxyhexacosanoyl-CoA [endoplasmic reticulum membrane] | several | - | HACD_SCHPO | -

Genes: FABG_SCHPO, ELOH1_SCHPO, MKAR_SCHPO, HACD_SCHPO, YN67_SCHPO, ACO1_SCHPO